One subsystem of EMBL GEMs Erythrobacter vulgaris, a genome-scale metabolic model of Erythrobacter vulgaris: 4 reactions and 2 genes.
The model file names no subsystems; reactions are grouped by the subsystem or pathway that their identifiers have in BiGG, VMH, KEGG or MetaCyc, so a group may be only a fragment of its pathway.

reaction | equation | compartment | EC | gene rule | PMID
3-hydroxyacyl-CoA dehydratase (3-hydroxyisobutyryl-CoA) (mitochondria) | H2O + 2-Methylprop-2-enoyl-CoA => (S)-3-Hydroxyisobutyryl-CoA | cytosol | 4.2.1.17 | - | -
2 Methylprop 2 enoyl CoA  2 Methylbut 2 enoyl CoA | H2O + Trans-2-Methylbut-2-enoyl-CoA <=> (S)-3-Hydroxy-2-methylbutyryl-CoA | cytosol | 4.2.1.17 | WP_040965191.1 | -
3 hydroxyacyl CoA dehydrogenase  2 Methylacetoacetyl CoA | NAD+ + (S)-3-Hydroxy-2-methylbutyryl-CoA <=> H+ + NADH + 2-Methyl-3-acetoacetyl-CoA | cytosol | 1.1.1.35 | - | -
2-Methylacetyl-CoA thiolase | CoA + 2-Methyl-3-acetoacetyl-CoA => Acetyl-CoA + Propanoyl-CoA | cytosol | 2.3.1.9 | WP_040964731.1 | -

Subsystem: Valine, leucine and isoleucine degradation